Pyridoxal 5'-phosphate salvage in Alternaria burnsii

Class: Cofactor metabolism. Proteins placed by automatic annotation (unreviewed entries).

Other members. Genes: GT037_010230 (A0A8H7AW70)
